Organism: Spirodela intermedia. Proteins placed by automatic annotation (unreviewed entries).

Sub-pathway: (R)-pantoate from 3-methyl-2-oxobutanoate
Step 1 of 2: 3-methyl-2-oxobutanoate hydroxymethyltransferase (EC 2.1.2.11). Genes: SI8410_09013390 (A0A7I8KYY0)
  (6R)-5,10-methylene-5,6,7,8-tetrahydrofolate + 3-methyl-2-oxobutanoate + H2O = 2-dehydropantoate + (6S)-5,6,7,8-tetrahydrofolate [RHEA:11824]

Sub-pathway: (R)-pantothenate from (R)-pantoate and beta-alanine
Step 1 of 1: pantoate--beta-alanine ligase (AMP-forming) (EC 6.3.2.1). Genes: SI8410_10013940 (A0A7I8L0H5)
  (R)-pantoate + beta-alanine + ATP = (R)-pantothenate + AMP + diphosphate + H(+) [RHEA:10912]

Pathway: (R)-pantothenate biosynthesis (cofactor biosynthesis) in Spirodela intermedia.
